# Cysteine and methionine metabolism - Aciduliprofundum sp. MAR08-339
KEGG pathway acf00270
Organism: Aciduliprofundum sp. MAR08-339 (Prokaryotes > Archaea > Thermoplasmatota > Aciduliprofundum)
Genes are placed on KEGG's reference pathway by orthology. The organism may not use every step.
Class: Metabolism > Amino acid metabolism

Methionine degradation (module M00035, partly present)
1) L-Methionine => S-Adenosyl-L-methionine. Orthophosphate + Diphosphate + S-Adenosyl-L-methionine <=> ATP + L-Methionine + H2O (R00177, EC 2.5.1.6). Catalysed by S-adenosylmethionine synthetase: AciM339_1248.
2) S-Adenosyl-L-methionine => S-Adenosyl-L-homocysteine. Reaction R04858. No gene is listed for this step.
3) S-Adenosyl-L-homocysteine => L-Homocysteine. S-Adenosyl-L-homocysteine + H2O <=> Adenosine + L-Homocysteine (R00192, EC 3.13.2.1). Catalysed by adenosylhomocysteinase: AciM339_1577.
4) L-Serine + L-Homocysteine => L-Cystathionine. Reaction R01290. No gene is listed for this step.

Further reactions
S-Adenosyl-L-methionine => S-Adenosylmethioninamine. S-Adenosyl-L-methionine + H+ <=> S-Adenosylmethioninamine + CO2 (R00178, EC 4.1.1.50). Catalysed by S-adenosylmethionine decarboxylase: AciM339_0546.
S-Adenosylmethioninamine => 5'-Methylthioadenosine. S-Adenosylmethioninamine + Putrescine <=> 5'-Methylthioadenosine + Spermidine (R01920, EC 2.5.1.16). Catalysed by spermidine synthase: AciM339_0755.
5'-Methylthioadenosine => S-Methyl-5-thio-D-ribose 1-phosphate. 5'-Methylthioadenosine + Orthophosphate <=> Adenine + S-Methyl-5-thio-D-ribose 1-phosphate (R01402, EC 2.4.2.28). Catalysed by 5'-methylthioadenosine phosphorylase: AciM339_0357.
S-Methyl-5-thio-D-ribose 1-phosphate <=> S-Methyl-5-thio-D-ribulose 1-phosphate (R04420, EC 5.3.1.23). Catalysed by methylthioribose-1-phosphate isomerase: AciM339_1573.
O-Acetyl-L-serine + Hydrogen sulfide => L-Cysteine. O-Acetyl-L-serine + Hydrogen sulfide <=> L-Cysteine + Acetate (R00897, EC 2.5.1.47). Catalysed by cysteine synthase: AciM339_1306.
5'-Methylthioadenosine => 5'-S-Methyl-5'-thioinosine. 5'-Methylthioadenosine + H2O <=> 5'-S-Methyl-5'-thioinosine + Ammonia (R09660, EC 3.5.4.31). Catalysed by 5-methylthioadenosine/S-adenosylhomocysteine deaminase: AciM339_0267.
5'-S-Methyl-5'-thioinosine => S-Methyl-5-thio-D-ribose 1-phosphate. 5'-S-Methyl-5'-thioinosine + Orthophosphate <=> Hypoxanthine + S-Methyl-5-thio-D-ribose 1-phosphate (R09668, EC 2.4.2.44). Catalysed by 5'-methylthioinosine phosphorylase: AciM339_0291.
S-Inosyl-L-homocysteine => S-Adenosyl-L-homocysteine. S-Adenosyl-L-homocysteine + H2O <=> S-Inosyl-L-homocysteine + Ammonia (R00193, EC 3.5.4.28). Catalysed by 5-methylthioadenosine/S-adenosylhomocysteine deaminase: AciM339_0267.
3-Sulfino-L-alanine <=> L-Alanine + Sulfur dioxide (R00863, EC 4.1.1.12). Catalysed by aspartate 4-decarboxylase: AciM339_0098.
3-Sulfino-L-alanine => 3-Sulfinylpyruvate. 3-Sulfino-L-alanine + 2-Oxoglutarate <=> 3-Sulfinylpyruvate + L-Glutamate (R02619, EC 2.6.1.1). Catalysed by aspartate aminotransferase: AciM339_0461, AciM339_0622.
L-Cysteine <=> Mercaptopyruvate. L-Cysteine + 2-Oxoglutarate <=> Mercaptopyruvate + Glutamate (R00896, EC 2.6.1.1). Catalysed by aspartate aminotransferase: AciM339_0461, AciM339_0622.
L-Cysteate <=> 3-Sulfopyruvate. L-Cysteate + 2-Oxoglutarate <=> 3-Sulfopyruvate + L-Glutamate (R02433, EC 2.6.1.1). Catalysed by aspartate aminotransferase: AciM339_0461, AciM339_0622.
L-Serine => Dehydroalanine. L-Serine <=> Dehydroalanine + H2O (R00590, EC 4.3.1.17). Catalysed by L-serine dehydratase: AciM339_0844, AciM339_0845.
3-Phosphonooxypyruvate <=> 3-Phospho-D-glycerate. 3-Phospho-D-glycerate + NAD+ <=> 3-Phosphonooxypyruvate + NADH + H+ (R01513, EC 1.1.1.95). Catalysed by D-3-phosphoglycerate dehydrogenase / 2-oxoglutarate reductase: AciM339_1535.
O-Phospho-L-serine => L-Cysteine. O-Phospho-L-serine + Hydrogen sulfide <=> L-Cysteine + Orthophosphate (R07274, EC 2.5.1.47). Catalysed by cysteine synthase: AciM339_1306.
